# Folate biosynthesis - Microcystis aeruginosa
KEGG pathway mar00790
Organism: Microcystis aeruginosa (Prokaryotes > Bacteria > Cyanobacteriota > Microcystis)
The steps and any description are KEGG's general ones. This genome's genes are matched to them by orthology.
Class: Metabolism > Metabolism of cofactors and vitamins

[PreQ1 biosynthesis, GTP => 7-Aminomethyl-7-deazaguanine (module M00988, complete in this genome)]
(1) GTP => Formamidopyrimidine nucleoside triphosphate. GTP + H2O <=> Formamidopyrimidine nucleoside triphosphate (R00428, EC 3.5.4.16). Catalysed by GTP cyclohydrolase IA: folE (MAE_36030), folE (MAE_22860).
(2) Formamidopyrimidine nucleoside triphosphate => 2,5-Diaminopyrimidine nucleoside triphosphate. Formamidopyrimidine nucleoside triphosphate + H2O <=> 2,5-Diaminopyrimidine nucleoside triphosphate + Formate (R05046, EC 3.5.4.16). Catalysed by GTP cyclohydrolase IA: folE.
(3) 2,5-Diaminopyrimidine nucleoside triphosphate <=> 2,5-Diamino-6-(5'-triphosphoryl-3',4'-trihydroxy-2'-oxopentyl)-amino-4-oxopyrimidine (R05048, EC 3.5.4.16). Catalysed by GTP cyclohydrolase IA: folE.
(4) 2,5-Diamino-6-(5'-triphosphoryl-3',4'-trihydroxy-2'-oxopentyl)-amino-4-oxopyrimidine => 7,8-Dihydroneopterin 3'-triphosphate. 7,8-Dihydroneopterin 3'-triphosphate + H2O <=> 2,5-Diamino-6-(5'-triphosphoryl-3',4'-trihydroxy-2'-oxopentyl)-amino-4-oxopyrimidine (R04639, EC 3.5.4.16). Catalysed by GTP cyclohydrolase IA: folE.
(5) 7,8-Dihydroneopterin 3'-triphosphate => 6-Carboxy-5,6,7,8-tetrahydropterin. 7,8-Dihydroneopterin 3'-triphosphate + H2O <=> 6-Carboxy-5,6,7,8-tetrahydropterin + Acetaldehyde + Triphosphate (R09959, EC 4.1.2.50). Catalysed by 6-pyruvoyltetrahydropterin/6-carboxytetrahydropterin synthase: MAE_12110.
(6) 6-Carboxy-5,6,7,8-tetrahydropterin => 7-Carboxy-7-carbaguanine. 6-Carboxy-5,6,7,8-tetrahydropterin <=> 7-Carboxy-7-carbaguanine + Ammonia (R10002, EC 4.3.99.3). Catalysed by 7-carboxy-7-deazaguanine synthase: MAE_25790.
(7) 7-Carboxy-7-carbaguanine => 7-Cyano-7-carbaguanine. 2 ATP + Ammonia + 7-Carboxy-7-carbaguanine <=> 2 AMP + 2 Diphosphate + 7-Cyano-7-carbaguanine (R09978, EC 6.3.4.20). Catalysed by 7-cyano-7-deazaguanine synthase: MAE_25820.
(8) 7-Cyano-7-carbaguanine => 7-Aminomethyl-7-carbaguanine. 7-Aminomethyl-7-carbaguanine + 2 NADP+ <=> 7-Cyano-7-carbaguanine + 2 NADPH + 2 H+ (R07605, EC 1.7.1.13). Catalysed by 7-cyano-7-deazaguanine reductase: MAE_38310.

[Molybdenum cofactor biosynthesis, GTP => molybdenum cofactor (module M00880, complete in this genome)]
(1) GTP => (8S)-3',8-Cyclo-7,8-dihydroguanosine 5'-triphosphate. GTP + S-Adenosyl-L-methionine + Reduced acceptor <=> (8S)-3',8-Cyclo-7,8-dihydroguanosine 5'-triphosphate + 5'-Deoxyadenosine + L-Methionine + Acceptor (R09394, EC 4.1.99.22). Catalysed by GTP 3',8-cyclase: moaA (MAE_04640).
(2) (8S)-3',8-Cyclo-7,8-dihydroguanosine 5'-triphosphate => Precursor Z. (8S)-3',8-Cyclo-7,8-dihydroguanosine 5'-triphosphate + H2O <=> Precursor Z + Diphosphate (R11372, EC 4.6.1.17). Catalysed by cyclic pyranopterin monophosphate synthase: moaC (MAE_61560).
(3) Precursor Z => Molybdopterin. Precursor Z + 2 Thiocarboxy-[sulfur-carrier protein] <=> Molybdopterin + 2 Sulfur-carrier protein (R09395, EC 2.8.1.12). Catalysed by molybdopterin synthase catalytic subunit: moaE (MAE_08220).
(4) Molybdopterin => Adenylated molybdopterin. ATP + Molybdopterin <=> Diphosphate + Adenylated molybdopterin (R09726, EC 2.7.7.75). Catalysed by molybdopterin adenylyltransferase: MAE_41800.
(5) Adenylated molybdopterin => Molybdoenzyme molybdenum cofactor. Adenylated molybdopterin + Molybdate <=> Molybdoenzyme molybdenum cofactor + AMP + H2O (R09735, EC 2.10.1.1). Catalysed by molybdopterin molybdotransferase: moeA (MAE_60400).

[Tetrahydrofolate biosynthesis, GTP => THF (module M00126, partly present)]
(1) GTP => Formamidopyrimidine nucleoside triphosphate. Reaction R00428 (folE), as in step 1 of module M00988.
(2) Formamidopyrimidine nucleoside triphosphate => 2,5-Diaminopyrimidine nucleoside triphosphate. Reaction R05046 (folE), as in step 2 of module M00988.
(3) 2,5-Diaminopyrimidine nucleoside triphosphate => 2,5-Diamino-6-(5'-triphosphoryl-3',4'-trihydroxy-2'-oxopentyl)-amino-4-oxopyrimidine. Reaction R05048 (folE), as in step 3 of module M00988.
(4) 2,5-Diamino-6-(5'-triphosphoryl-3',4'-trihydroxy-2'-oxopentyl)-amino-4-oxopyrimidine => 7,8-Dihydroneopterin 3'-triphosphate. Reaction R04639 (folE), as in step 4 of module M00988.
(5) 7,8-Dihydroneopterin 3'-triphosphate => Dihydroneopterin phosphate. Reaction R04638. No gene is listed for this step.
(6) Dihydroneopterin phosphate => 7,8-Dihydroneopterin. Reaction R04621. No gene is listed for this step.
(7) 7,8-Dihydroneopterin => 6-(Hydroxymethyl)-7,8-dihydropterin. 7,8-Dihydroneopterin <=> Glycolaldehyde + 6-(Hydroxymethyl)-7,8-dihydropterin (R03504, EC 4.1.2.25). Catalysed by 7,8-dihydroneopterin aldolase/epimerase/oxygenase: MAE_02910.
(8) 6-(Hydroxymethyl)-7,8-dihydropterin => 6-Hydroxymethyl-7,8-dihydropterin diphosphate. ATP + 6-(Hydroxymethyl)-7,8-dihydropterin <=> AMP + 6-Hydroxymethyl-7,8-dihydropterin diphosphate (R03503, EC 2.7.6.3). Catalysed by 2-amino-4-hydroxy-6-hydroxymethyldihydropteridine diphosphokinase: folK (MAE_05430).
(9) From the product of step 7: 6-(Hydroxymethyl)-7,8-dihydropterin => Dihydropteroate. 6-(Hydroxymethyl)-7,8-dihydropterin + 4-Aminobenzoate <=> Dihydropteroate + H2O (R03066, EC 2.5.1.15). Catalysed by dihydropteroate synthase: folP (MAE_06780).
(10) From the product of step 8: 6-Hydroxymethyl-7,8-dihydropterin diphosphate => Dihydropteroate. 6-Hydroxymethyl-7,8-dihydropterin diphosphate + 4-Aminobenzoate <=> Diphosphate + Dihydropteroate (R03067, EC 2.5.1.15). Catalysed by dihydropteroate synthase: folP.
(11) Dihydropteroate => Dihydrofolate. ATP + Dihydropteroate + L-Glutamate <=> ADP + Orthophosphate + Dihydrofolate (R02237, EC 6.3.2.12, 6.3.2.17). Catalysed by dihydrofolate synthase / folylpolyglutamate synthase: folC (MAE_15990).
(12) Dihydrofolate <=> Tetrahydrofolate. Reaction R00936 or R00939. No gene is listed for this step.

[Further reactions]
  GTP => 2,5-Diamino-6-(5-phospho-D-ribosylamino)pyrimidin-4(3H)-one. GTP + 4 H2O <=> Formate + 2,5-Diamino-6-(5-phospho-D-ribosylamino)pyrimidin-4(3H)-one + 2 Orthophosphate (R00425, EC 3.5.4.25). Catalysed by 3,4-dihydroxy 2-butanone 4-phosphate synthase / GTP cyclohydrolase II: MAE_24490, ribA (MAE_29810).
  7,8-Dihydroneopterin 3'-triphosphate => 6-Pyruvoyltetrahydropterin. 7,8-Dihydroneopterin 3'-triphosphate <=> 6-Pyruvoyltetrahydropterin + Triphosphate (R04286, EC 4.2.3.12). Catalysed by 6-pyruvoyltetrahydropterin/6-carboxytetrahydropterin synthase: MAE_12110.
  7,8-Dihydroneopterin => 7,8-Dihydroxanthopterin. 7,8-Dihydroneopterin + Oxygen <=> 7,8-Dihydroxanthopterin + Formate + Glycolaldehyde (R11037, EC 1.13.11.81). Catalysed by 7,8-dihydroneopterin aldolase/epimerase/oxygenase: MAE_02910.
  7,8-Dihydroneopterin <=> 7,8-Dihydromonapterin (R11073, EC 5.1.99.8). Catalysed by 7,8-dihydroneopterin aldolase/epimerase/oxygenase: MAE_02910.
  Tetrahydrofolate <=> THF-L-glutamate. ATP + Tetrahydrofolate + L-Glutamate <=> ADP + Orthophosphate + THF-L-glutamate (R00942, EC 6.3.2.17). Catalysed by dihydrofolate synthase / folylpolyglutamate synthase: folC.
  4a-Hydroxytetrahydrobiopterin => Dihydrobiopterin. 4a-Hydroxytetrahydrobiopterin <=> Dihydrobiopterin + H2O (R04734, EC 4.2.1.96). Catalysed by 4a-hydroxytetrahydrobiopterin dehydratase: MAE_39970.
  Chorismate => 4-Amino-4-deoxychorismate. Chorismate + L-Glutamine <=> 4-Amino-4-deoxychorismate + L-Glutamate (R01716, EC 2.6.1.85). Catalysed by para-aminobenzoate synthetase component I: trpE (MAE_18790).
  4-Amino-4-deoxychorismate => 4-Aminobenzoate. 4-Amino-4-deoxychorismate <=> 4-Aminobenzoate + Pyruvate (R05553, EC 4.1.3.38). Catalysed by 4-amino-4-deoxychorismate lyase: MAE_39050.
  THF-polyglutamate <=> THF-polyglutamate. ATP + THF-polyglutamate(n) + L-Glutamate <=> ADP + Orthophosphate + THF-polyglutamate(n+1) (R04241, EC 6.3.2.17). Catalysed by dihydrofolate synthase / folylpolyglutamate synthase: folC.

[Modules complete in this genome]
  Molybdenum cofactor biosynthesis, GTP => molybdenum cofactor (M00880)
  PreQ1 biosynthesis, GTP => 7-Aminomethyl-7-deazaguanine (M00988)
